Isomerases: intramolecular transferases (EC 5.4) in the metabolic network seed_Seed243230_1 of Deinococcus radiodurans (strain ATCC 13939 / DSM 20539 / JCM 16871 / CCUG 27074 / LMG 4051 / NBRC 15346 / NCIMB 9279 / VKM B-1422 / R1)

- 2-Phospho-D-glycerate 2,3-phosphomutase (rxn01106): (2R)-2-phosphoglycerate <=> (2R)-3-phosphoglycerate [cytoplasm]. Genes: peg.2408. EC 5.4.2.11, 5.4.2.12
- Maltose alpha-D-glucosylmutase (rxn01134): D-maltose <=> alpha,alpha-trehalose [cytoplasm]. Genes: peg.2218. EC 5.4.99.16
- 2-deoxy-D-ribose 1-phosphate 1,5-phosphomutase (rxn01986): 2-deoxy-alpha-D-ribose 1-phosphate <=> 2-deoxy-D-ribose 5-phosphate [cytoplasm]. Genes: peg.2317. EC 5.4.2.7
- UDP-D-galactopyranose furanomutase (rxn00358): UDP-alpha-D-galactofuranose <=> UDP-alpha-D-galactose [cytoplasm]. Genes: peg.3180. EC 5.4.99.9
- Chorismate pyruvatemutase (rxn01256): chorismate => prephenate [cytoplasm]. Genes: peg.1184. EC 5.4.99.5
- (R)-Methylmalonyl-CoA CoA-carbonylmutase (rxn00602): succinyl-CoA <=> (R)-methylmalonyl-CoA [cytoplasm]. Genes: peg.2214 or peg.1267 or peg.1372. EC 5.4.99.2
- D-Ribose 1,5-phosphomutase (rxn00778): alpha-D-ribose 1-phosphate + 2 H(+) <=> alpha-D-ribofuranose 5-phosphate [cytoplasm]. Genes: peg.2317. EC 5.4.2.7
- L-Lysine 2,3-aminomutase (rxn00321): L-lysine <=> (3S)-3,6-diaminohexanoate [cytoplasm]. Genes: peg.2841. EC 5.4.3.2
- D-mannose 6-phosphate 1,6-phosphomutase (rxn01329): alpha-D-mannose 1-phosphate <=> alpha-D-mannose 6-phosphate [cytoplasm]. Genes: peg.2861. EC 5.4.2.8, 5.4.2.2
- alpha-D-Glucose 1-phosphate 1,6-phosphomutase (rxn00704): D-glucose 6-phosphate <=> alpha-D-glucose 1-phosphate [cytoplasm]. Genes: peg.2861 or peg.485. EC 5.4.2.2, 5.4.2.5
- D-Glucosamine 1-phosphate 1,6-phosphomutase (rxn01485): alpha-D-glucosamine 6-phosphate <=> alpha-D-glucosamine 1-phosphate [cytoplasm]. Genes: peg.2253. EC 5.4.2.10
- (S)-4-Amino-5-oxopentanoate 4,5-aminomutase (rxn01629): (S)-4-amino-5-oxopentanoate <=> 5-aminolevulinate [cytoplasm]. Genes: peg.737. EC 5.4.3.8
